Organism: Homo sapiens

Predicted complexes listed under this subunit:
- [this subunit], LCA5 [hu.MAP3]

Subunit: SSNA1